Nucleotide Salvage Pathway in Anaerolinea thermolimosa IMO 1
Subsystem of EMBL GEMs Anaerolinea thermolimosa IMO 1, a genome-scale metabolic model of Anaerolinea thermolimosa IMO 1. It holds 90 reactions and 57 genes.
The model file names no subsystems; reactions are grouped by the subsystem or pathway that their identifiers have in BiGG, VMH, KEGG or MetaCyc, so a group may be only a fragment of its pathway.

reaction | equation | compartment | EC | gene rule | PMID
ADA: Adenosine deaminase | Adenosine + H+ + H2O => Inosine + Ammonium | cytosol | 3.5.4.4 | WP_062189364.1 or WP_062189908.1 | -
INSH: Inosine hydrolase | H2O + Inosine => Hypoxanthine + D-Ribose | cytosol | 3.2.2.8 | WP_062194249.1 | -
HXAND: Hypoxanthine dehydrogenase | H2O + Hypoxanthine + NAD+ => H+ + NADH + Xanthine | cytosol | 1.17.1.4 | WP_062190790.1 or WP_084001160.1 or WP_084001211.1 | -
PUNP7: Purine-nucleoside phosphorylase (Xanthosine) | Phosphate + Xanthosine <=> Alpha-D-Ribose 1-phosphate + Xanthine | cytosol | 2.4.2.1 | WP_062189423.1 | -
PUNP1: Purine-nucleoside phosphorylase (Adenosine) | Adenosine + Phosphate <=> Adenine + Alpha-D-Ribose 1-phosphate | cytosol | 2.4.2.1 | WP_062189423.1 | -
ADD: Adenine deaminase | Adenine + H+ + H2O => Hypoxanthine + Ammonium | cytosol | 3.5.4.2 | WP_062194720.1 | -
HXPRT: Hypoxanthine phosphoribosyltransferase (Hypoxanthine) | Hypoxanthine + 5-Phospho-alpha-D-ribose 1-diphosphate => IMP + Diphosphate | cytosol | 2.4.2.8 | WP_062191526.1 or WP_062194876.1 | -
PUNP5: Purine-nucleoside phosphorylase (Inosine) | Inosine + Phosphate <=> Hypoxanthine + Alpha-D-Ribose 1-phosphate | cytosol | 2.4.2.15 | WP_062189423.1 | -
PUNP6: Purine-nucleoside phosphorylase (Deoxyinosine) | Deoxyinosine + Phosphate <=> 2-Deoxy-D-ribose 1-phosphate + Hypoxanthine | cytosol | 2.4.2.4 | WP_062189423.1 | -
DURIPP: Deoxyuridine phosphorylase | Deoxyuridine + Phosphate <=> 2-Deoxy-D-ribose 1-phosphate + Uracil | cytosol | 2.4.2.4 | WP_062189423.1 or WP_062193017.1 | -
PUNP2: Purine-nucleoside phosphorylase (Deoxyadenosine) | Deoxyadenosine + Phosphate <=> 2-Deoxy-D-ribose 1-phosphate + Adenine | cytosol | 2.4.2.1 | WP_062189423.1 | -
PUNP4: Purine-nucleoside phosphorylase (Deoxyguanosine) | Deoxyguanosine + Phosphate <=> 2-Deoxy-D-ribose 1-phosphate + Guanine | cytosol | 2.4.2.4 | WP_062189423.1 | -
TMDPP: Thymidine phosphorylase | Phosphate + Thymidine <=> 2-Deoxy-D-ribose 1-phosphate + Thymine | cytosol | 2.4.2.4 | WP_062193017.1 | -
GUAPRT: Guanine phosphoribosyltransferase | Guanine + 5-Phospho-alpha-D-ribose 1-diphosphate => GMP + Diphosphate | cytosol | 2.4.2.8 | WP_062191526.1 or WP_062194876.1 or WP_062195602.1 | -
GK1: Guanylate kinase (GMP:ATP) | ATP + GMP <=> ADP + GDP | cytosol | 2.7.4.8 | WP_062195438.1 | -
PUNP3: Purine-nucleoside phosphorylase (Guanosine) | Guanosine + Phosphate <=> Guanine + Alpha-D-Ribose 1-phosphate | cytosol | 2.4.2.15 | WP_062189423.1 | -
PYNP2r: Pyrimidine-nucleoside phosphorylase (uracil) | Phosphate + Uridine <=> Alpha-D-Ribose 1-phosphate + Uracil | cytosol | 2.4.2.3 | WP_062193017.1 | -
UPPRT: Uracil phosphoribosyltransferase | 5-Phospho-alpha-D-ribose 1-diphosphate + Uracil => Diphosphate + UMP | cytosol | 2.4.2.9 | WP_062193503.1 | -
NTD2: 5'-nucleotidase (UMP) | H2O + UMP => Phosphate + Uridine | cytosol | 3.1.3.5 | WP_062188726.1 or WP_062193095.1 or WP_062194435.1 | -
URIK1: Uridine kinase  ATPUridine | ATP + Uridine => ADP + H+ + UMP | cytosol | 2.7.1.48 | WP_062196245.1 or WP_084001128.1 | -
UMPK: UMP kinase | ATP + UMP <=> ADP + UDP | cytosol | 2.7.4.4 | WP_062189550.1 or WP_062195115.1 | -
URIK2: Uridine kinase (GTP:Uridine) | GTP + Uridine => GDP + H+ + UMP | cytosol | 2.7.1.48 | WP_062196245.1 or WP_084001128.1 | -
ADPT: Adenine phosphoribosyltransferase | Adenine + 5-Phospho-alpha-D-ribose 1-diphosphate => AMP + Diphosphate | cytosol | 2.4.2.8 | WP_062195602.1 | -
XAND: Xanthine dehydrogenase | H2O + NAD+ + Xanthine => H+ + NADH + Urate | cytosol | 1.17.1.4 | WP_062190790.1 or WP_084001160.1 or WP_084001211.1 | -
XPPT: Xanthine phosphoribosyltransferase | 5-Phospho-alpha-D-ribose 1-diphosphate + Xanthine => Diphosphate + Xanthosine 5'-phosphate | cytosol | 2.4.2.8 | WP_062194410.1 | -
ADK1: Adenylate kinase | AMP + ATP <=> 2 ADP | cytosol | 2.7.4.3 | WP_084001130.1 | -
ADK3: Adentylate kinase (GTP) | AMP + GTP <=> ADP + GDP | cytosol | 2.7.4.4 | WP_084001130.1 | -
ADNK1: Adenosine kinase | Adenosine + ATP => ADP + AMP + H+ | cytosol | 2.7.1.74 | WP_062189833.1 or WP_062192899.1 or WP_084001130.1 | -
AP4AS: Ap4A synthetase | 2 ATP + H+ => P1,P4-Bis(5'-adenosyl) tetraphosphate + Diphosphate | cytosol | 2.7.7 | WP_062195969.1 | -
AP4AH: Ap4A hydrolase | P1,P4-Bis(5'-adenosyl) tetraphosphate + H2O => 2 ADP + 2 H+ | cytosol | 3.6.1.41 | WP_062195423.1 | -
ATPHs: ATP amine hydrolysis (spontaneous) | ATP + H+ + H2O => ITP + Ammonium | cytosol | 3.5.4.18 | none (spontaneous) | -
ADK4: Adentylate kinase (ITP) | AMP + ITP <=> ADP + IDP | cytosol | - | WP_084001130.1 | -
NTP10: Nucleoside-triphosphatase (ITP) | H2O + ITP => H+ + IDP + Phosphate | cytosol | 3.6.1.5 | WP_062194405.1 | -
NTPP9: Nucleoside triphosphate pyrophosphorylase (itp) | H2O + ITP => H+ + IMP + Diphosphate | cytosol | 3.6.1.8 | WP_062189277.1 or WP_062189692.1 | -
CYTK1: Cytidylate kinase (CMP) | ATP + CMP <=> ADP + CDP | cytosol | 2.7.4.25 | WP_062189550.1 | -
NDPK3: Nucleoside-diphosphate kinase (ATP:CDP) | ATP + CDP <=> ADP + CTP | cytosol | 2.7.4.6 | WP_062191699.1 | -
NTP5: Nucleoside-triphosphatase (CTP) | CTP + H2O => CDP + H+ + Phosphate | cytosol | 3.6.1.5 | WP_062194405.1 | -
PYK4: Pyruvate kinase(4) | CDP + H+ + Phosphoenolpyruvate => CTP + Pyruvate | cytosol | 2.7.1.40 | WP_062191472.1 | -
NTPP4: Nucleoside triphosphate pyrophosphorylase (ctp) | CTP + H2O => CMP + H+ + Diphosphate | cytosol | 3.6.1.8 | WP_062189692.1 | -
RNDR3: Ribonucleoside-diphosphate reductase (CDP) | CDP + Reduced thioredoxin => DCDP + H2O + Oxidized thioredoxin | cytosol | 1.17.4.1 | WP_062189313.1 or WP_062192379.1 or WP_062192831.1 | -
CYTK2: Cytidylate kinase (dCMP) | ATP + DCMP <=> ADP + DCDP | cytosol | 2.7.4.25 | WP_062189550.1 | -
NDPK7: Nucleoside-diphosphate kinase (ATP:dCDP) | ATP + DCDP <=> ADP + DCTP | cytosol | 2.7.4.6 | WP_062191699.1 | -
DCTPD: DCTP deaminase | DCTP + H+ + H2O => DUTP + Ammonium | cytosol | 3.5.4.13 | WP_062190059.1 | -
DUTPDP: DUTP diphosphatase | DUTP + H2O => DUMP + H+ + Diphosphate | cytosol | 3.6.1.23 | WP_084001426.1 | -
NTD1: 5'-nucleotidase (dUMP) | DUMP + H2O => Deoxyuridine + Phosphate | cytosol | 3.1.3.89 | WP_062188726.1 or WP_062194435.1 | -
DURIK1: Deoxyuridine kinase (ATP:Deoxyuridine) | ATP + Deoxyuridine => ADP + DUMP + H+ | cytosol | 2.7.1.21 | WP_084001143.1 | -
TMDS: Thymidylate synthase | DUMP + 5,10-Methylenetetrahydrofolate => 7,8-Dihydrofolate + DTMP | cytosol | 2.1.1.45 | WP_062195138.1 | -
DTMPK: DTMP kinase | ATP + DTMP <=> ADP + DTDP | cytosol | 2.7.4.9 | WP_062195909.1 or WP_062196251.1 or WP_084001690.1 | -
NDPK4: Nucleoside-diphosphate kinase (ATP:dTDP) | ATP + DTDP <=> ADP + DTTP | cytosol | 2.7.4.6 | WP_062191699.1 | -
NTPP7: Nucleoside triphosphate pyrophosphorylase (dttp) | DTTP + H2O => DTMP + H+ + Diphosphate | cytosol | 3.6.1.19 | WP_062189692.1 | -
NTD5: 5'-nucleotidase (dTMP) | DTMP + H2O => Phosphate + Thymidine | cytosol | 3.1.3.89 | WP_062188726.1 or WP_062194435.1 | -
TMDK1: Thymidine kinase (ATP:thymidine) | ATP + Thymidine => ADP + DTMP + H+ | cytosol | 2.7.1.21 | WP_084001143.1 or WP_084001690.1 | -
URIDK2r: Uridylate kinase (dUMP) | ATP + DUMP <=> ADP + DUDP | cytosol | 2.7.4.9 | WP_062189550.1 or WP_062195115.1 or WP_084001690.1 | -
NDPK6: Nucleoside-diphosphate kinase (ATP:dUDP) | ATP + DUDP <=> ADP + DUTP | cytosol | 2.7.4.6 | WP_062191699.1 | -
NTPP3: Nucleoside triphosphate pyrophosphorylase (dctp) | DCTP + H2O => DCMP + H+ + Diphosphate | cytosol | 3.6.1.65 | WP_062189692.1 | -
DADA: Deoxyadenosine deaminase | Deoxyadenosine + H+ + H2O => Deoxyinosine + Ammonium | cytosol | 3.5.4.4 | WP_062189364.1 or WP_062189908.1 | -
DCYTD: Deoxycytidine deaminase | Deoxycytidine + H+ + H2O => Deoxyuridine + Ammonium | cytosol | 3.5.4.5 | WP_062193570.1 | -
DGUNC: Diguanylate cyclase | 2 GTP => 2 Diphosphate + Cyclic diguanosine monophosphate | cytosol | - | WP_062188758.1 or WP_062188971.1 or WP_062189963.1 or WP_062194860.1 or WP_062195611.1 or WP_062195788.1 or WP_062196512.1 or WP_062196548.1 or WP_084001204.1 | -
GTPH1: GTP diphosphohydrolase | GTP + 2 H2O => GMP + 2 H+ + 2 Phosphate | cytosol | 3.6.1.5 | WP_062191813.1 | -
GTPHs: GTP amine hydrolysis (spontaneous) | GTP + H+ + H2O => Ammonium + XTP | cytosol | - | none (spontaneous) | -
NTPP11: Nucleoside triphosphate pyrophosphorylase (xtp) | H2O + XTP => H+ + Diphosphate + Xanthosine 5'-phosphate | cytosol | 3.6.1.66 | WP_062189277.1 | -
LDGUNPD: Linear diguanylate phosphodiesterase | H2O + 5-Phosphoguanylyl(3->5)guanosine => 2 GMP + H+ | cytosol | - | - | -
NDPK1: Nucleoside-diphosphate kinase (ATP:GDP) | ATP + GDP <=> ADP + GTP | cytosol | 2.7.4.6 | WP_062191699.1 | -
NDPK2: Nucleoside-diphosphate kinase (ATP:UDP) | ATP + UDP <=> ADP + UTP | cytosol | 2.7.4.6 | WP_062191699.1 | -
NTPP8: Nucleoside triphosphate pyrophosphorylase (utp) | H2O + UTP => H+ + Diphosphate + UMP | cytosol | 3.6.1.8 | WP_062189692.1 | -
NNATr: Nicotinate-nucleotide adenylyltransferase | ATP + H+ + Nicotinate D-ribonucleotide <=> Deamino-NAD+ + Diphosphate | cytosol | 2.7.7.18 | WP_084001341.1 | -
NTD2pp: 5'-nucleotidase (UMP) | H2O + UMP => Phosphate + Uridine | periplasm | 3.1.3.5 | WP_084001737.1 | -
NTD4: 5'-nucleotidase (CMP) | CMP + H2O => Cytidine + Phosphate | cytosol | 3.1.3.91 | WP_062193095.1 | -
CYTD: Cytidine deaminase | Cytidine + H+ + H2O => Ammonium + Uridine | cytosol | 3.5.4.5 | WP_062193570.1 | -
CYTDK1: ATP:cytidine 5'-phosphotransferase | ATP + Cytidine => ADP + CMP + H+ | cytosol | 2.7.1.48 | WP_062196245.1 | -
CYTDK2: Cytidine kinase (GTP) | Cytidine + GTP => CMP + GDP + H+ | cytosol | 2.7.1.48 | WP_062196245.1 or WP_084001128.1 | -
NTP3: Nucleoside-triphosphatase (GTP) | GTP + H2O => GDP + H+ + Phosphate | cytosol | 3.6.5.6 | WP_062194405.1 | -
NTPP2: Nucleoside triphosphate pyrophosphorylase (gtp) | GTP + H2O => GMP + H+ + Diphosphate | cytosol | 3.6.1.8 | WP_062189692.1 | -
NTPP6: Nucleoside triphosphate pyrophosphorylase (atp) | ATP + H2O => AMP + H+ + Diphosphate | cytosol | 3.6.1.8 | WP_062189692.1 | -
PYK2: Pyruvate kinase(2) | H+ + Phosphoenolpyruvate + UDP => Pyruvate + UTP | cytosol | 2.7.1.40 | WP_062191472.1 | -
PYK3: Pyruvate kinase(3) | GDP + H+ + Phosphoenolpyruvate => GTP + Pyruvate | cytosol | 2.7.1.40 | WP_062191472.1 | -
RNDR1: Ribonucleoside-diphosphate reductase (ADP) | ADP + Reduced thioredoxin => DADP + H2O + Oxidized thioredoxin | cytosol | 1.17.4.1 | WP_062189313.1 or WP_062192379.1 or WP_062192831.1 | -
DADK: Deoxyadenylate kinase | ATP + DAMP <=> ADP + DADP | cytosol | 2.7.4.3 | WP_062189797.1 or WP_084001130.1 | -
NDPK8: Nucleoside-diphosphate kinase (ATP:dADP) | ATP + DADP <=> ADP + DATP | cytosol | 2.7.4.6 | WP_062191699.1 | -
DATPHs: DATP amine hydrolysis (spontaneous) | DATP + H+ + H2O => DITP + Ammonium | cytosol | - | none (spontaneous) | -
NTPP10: Nucleoside triphosphate pyrophosphorylase (ditp) | DITP + H2O => DIMP + H+ + Diphosphate | cytosol | 3.6.1.66 | WP_062189277.1 or WP_062189692.1 | -
NTD12: 5'-nucleotidase (dIMP) | DIMP + H2O => Deoxyinosine + Phosphate | cytosol | - | - | -
NTPP5: Nucleoside triphosphate pyrophosphorylase (datp) | DATP + H2O => DAMP + H+ + Diphosphate | cytosol | 3.6.1.19 | WP_062189692.1 | -
RNDR2: Ribonucleoside-diphosphate reductase (GDP) | GDP + Reduced thioredoxin => DGDP + H2O + Oxidized thioredoxin | cytosol | 1.17.4.1 | WP_062189313.1 or WP_062192379.1 or WP_062192831.1 | -
DGK1: Deoxyguanylate kinase (dGMP:ATP) | ATP + DGMP <=> ADP + DGDP | cytosol | 2.7.4.8 | WP_062195438.1 | -
NDPK5: Nucleoside-diphosphate kinase (ATP:dGDP) | ATP + DGDP <=> ADP + DGTP | cytosol | 2.7.4.6 | WP_062191699.1 | -
NTPP1: Nucleoside triphosphate pyrophosphorylase (dgtp) | DGTP + H2O => DGMP + H+ + Diphosphate | cytosol | 3.6.1.19 | WP_062189692.1 | -
NTPTP1: Nucleoside triphosphate tripolyhydrolase | DGTP + H2O => Deoxyguanosine + Inorganic triphosphate | cytosol | 3.1.5.1 | WP_062189521.1 | -
RNDR4: Ribonucleoside-diphosphate reductase (UDP) | Reduced thioredoxin + UDP => DUDP + H2O + Oxidized thioredoxin | cytosol | 1.17.4.1 | WP_062189313.1 or WP_062192379.1 or WP_062192831.1 | -
XTSNH: Xanthosine hydrolase | H2O + Xanthosine => D-Ribose + Xanthine | cytosol | 3.2.2.1 | WP_062194249.1 | -